Organism: Desulforamulus reducens MI-1. Proteins placed by automatic annotation (unreviewed entries).

Sub-pathway: L-threonine from L-aspartate
Step 1 of 5: aspartate kinase (EC 2.7.2.4). Genes: Dred_1167 (A4J3P8), Dred_1940 (A4J5V6)
  L-aspartate + ATP = 4-phospho-L-aspartate + ADP [RHEA:23776]
Step 2 of 5: aspartate-semialdehyde dehydrogenase (EC 1.2.1.11). Genes: asd (Dred_1941, A4J5V7)
  L-aspartate 4-semialdehyde + phosphate + NADP(+) = 4-phospho-L-aspartate + NADPH + H(+) [RHEA:24284]
Step 3 of 5: homoserine dehydrogenase (EC 1.1.1.3). Genes: Dred_1165 (A4J3P6)
  L-homoserine + NADP(+) = L-aspartate 4-semialdehyde + NADPH + H(+) [RHEA:15761]
Step 4 of 5: homoserine kinase (EC 2.7.1.39). Genes: thrB (Dred_1166, A4J3P7)
  L-homoserine + ATP = O-phospho-L-homoserine + ADP + H(+) [RHEA:13985]

Pathway: L-threonine biosynthesis (amino-acid biosynthesis) in Desulforamulus reducens MI-1.
